Organism: Lysinibacillus macroides. Proteins placed by automatic annotation (unreviewed entries).

Sub-pathway: L-serine from 3-phospho-D-glycerate
Step 1 of 3: phosphoglycerate dehydrogenase (EC 1.1.1.95); 2-oxoglutarate reductase (EC 1.1.1.399). Genes: ADM90_11530 (A0A0M9DKH3)
  (2R)-3-phosphoglycerate + NAD(+) = 3-phosphooxypyruvate + NADH + H(+) [RHEA:12641]
  (R)-2-hydroxyglutarate + NAD(+) = 2-oxoglutarate + NADH + H(+) [RHEA:49612]
Step 2 of 3: phosphoserine transaminase (EC 2.6.1.52). Genes: serC (ADM90_17215, A0A0M9DHC2), serC (ADM90_13430, A0A0N0CVK5)
  O-phospho-L-serine + 2-oxoglutarate = 3-phosphooxypyruvate + L-glutamate [RHEA:14329]
  4-(phosphooxy)-L-threonine + 2-oxoglutarate = (R)-3-hydroxy-2-oxo-4-phosphooxybutanoate + L-glutamate [RHEA:16573]

Pathway: L-serine biosynthesis (amino-acid biosynthesis) in Lysinibacillus macroides.
